Peptidoglycan biosynthesis in Aliigemmobacter aestuarii

Class: Cell wall biogenesis. Proteins placed by automatic annotation (unreviewed entries).

Member: D-alanine--D-alanine ligase (EC 6.3.2.4). Genes: ddl (E7811_17165, A0A4S3MIT2)
  2 D-alanine + ATP = D-alanyl-D-alanine + ADP + phosphate + H(+) [RHEA:11224]
Member: UDP-N-acetylmuramate dehydrogenase (EC 1.3.1.98). Genes: murB (E7811_17160, A0A4S3MKT3)
  UDP-N-acetyl-alpha-D-muramate + NADP(+) = UDP-N-acetyl-3-O-(1-carboxyvinyl)-alpha-D-glucosamine + NADPH + H(+) [RHEA:12248]
Member: glutamate racemase (EC 5.1.1.3). Genes: murI (E7811_13585, A0A4S3MM73)
  L-glutamate = D-glutamate [RHEA:12813]
Member: UDP-N-acetylmuramoyl-L-alanine--D-glutamate ligase (EC 6.3.2.9). Genes: murD (E7811_17130, A0A4S3MJ84)
  UDP-N-acetyl-alpha-D-muramoyl-L-alanine + D-glutamate + ATP = UDP-N-acetyl-alpha-D-muramoyl-L-alanyl-D-glutamate + ADP + phosphate + H(+) [RHEA:16429]
Member: UDP-N-acetylglucosamine 1-carboxyvinyltransferase (EC 2.5.1.7). Genes: murA (E7811_03460, A0A4S3MQL3)
  phosphoenolpyruvate + UDP-N-acetyl-alpha-D-glucosamine = UDP-N-acetyl-3-O-(1-carboxyvinyl)-alpha-D-glucosamine + phosphate [RHEA:18681]
Member: UDP-N-acetylmuramate--L-alanine ligase (EC 6.3.2.8). Genes: murC (E7811_17150, A0A4S3MK74)
  UDP-N-acetyl-alpha-D-muramate + L-alanine + ATP = UDP-N-acetyl-alpha-D-muramoyl-L-alanine + ADP + phosphate + H(+) [RHEA:23372]
Member: UDP-N-acetylmuramoyl-L-alanyl-D-glutamate--2,6-diaminopimelate ligase (EC 6.3.2.13). Genes: murE (E7811_17110, A0A4S3MKS5)
  UDP-N-acetyl-alpha-D-muramoyl-L-alanyl-D-glutamate + meso-2,6-diaminopimelate + ATP = UDP-N-acetyl-alpha-D-muramoyl-L-alanyl-gamma-D-glutamyl-meso-2,6-diaminopimelate + ADP + phosphate + H(+) [RHEA:23676]
Member: peptidoglycan glycosyltransferase (EC 2.4.99.28). Genes: rodA (E7811_16085, A0A4S3MJ85), E7811_06395 (A0A4S3MRZ6), E7811_00150 (A0A4S3MS01), mtgA (E7811_06615, A0A4S3MS31), pbpC (E7811_08675, A0A4S3MT18)
  [GlcNAc-(1->4)-Mur2Ac(oyl-L-Ala-gamma-D-Glu-L-Lys-D-Ala-D-Ala)](n)-di-trans,octa-cis-undecaprenyl diphosphate + beta-D-GlcNAc-(1->4)-Mur2Ac(oyl-L-Ala-gamma-D-Glu-L-Lys-D-Ala-D-Ala)-di-trans,octa-cis-undecaprenyl diphosphate = [GlcNAc-(1->4)-Mur2Ac(oyl-L-Ala-gamma-D-Glu-L-Lys-D-Ala-D-Ala)](n+1)-di-trans,octa-cis-undecaprenyl diphosphate + di-trans,octa-cis-undecaprenyl diphosphate + H(+) [RHEA:23708]
Member: UDP-N-acetylmuramoyl-tripeptide--D-alanyl-D-alanine ligase (EC 6.3.2.10). Genes: murF (E7811_17115, A0A4S3MIS3)
  D-alanyl-D-alanine + UDP-N-acetyl-alpha-D-muramoyl-L-alanyl-gamma-D-glutamyl-meso-2,6-diaminopimelate + ATP = UDP-N-acetyl-alpha-D-muramoyl-L-alanyl-gamma-D-glutamyl-meso-2,6-diaminopimeloyl-D-alanyl-D-alanine + ADP + phosphate + H(+) [RHEA:28374]
Member: phospho-N-acetylmuramoyl-pentapeptide-transferase (EC 2.7.8.13). Genes: mraY (E7811_17120, A0A4S3MJC3)
  UDP-N-acetyl-alpha-D-muramoyl-L-alanyl-gamma-D-glutamyl-meso-2,6-diaminopimeloyl-D-alanyl-D-alanine + di-trans,octa-cis-undecaprenyl phosphate = di-trans,octa-cis-undecaprenyl diphospho-N-acetyl-alpha-D-muramoyl-L-alanyl-D-glutamyl-meso-2,6-diaminopimeloyl-D-alanyl-D-alanine + UMP [RHEA:28386]
Member: undecaprenyldiphospho-muramoylpentapeptide beta-N-acetylglucosaminyltransferase (EC 2.4.1.227). Genes: murG (E7811_17145, A0A4V3V016)
  di-trans,octa-cis-undecaprenyl diphospho-N-acetyl-alpha-D-muramoyl-L-alanyl-D-glutamyl-meso-2,6-diaminopimeloyl-D-alanyl-D-alanine + UDP-N-acetyl-alpha-D-glucosamine = di-trans,octa-cis-undecaprenyl diphospho-[N-acetyl-alpha-D-glucosaminyl-(1->4)]-N-acetyl-alpha-D-muramoyl-L-alanyl-D-glutamyl-meso-2,6-diaminopimeloyl-D-alanyl-D-alanine + UDP + H(+) [RHEA:31227]
Other members. Genes: E7811_14000 (A0A4S3MKL4), E7811_13330 (A0A4S3MLW6), E7811_15820 (A0A4S3MM55), E7811_10020 (A0A4S3MPD7), E7811_10550 (A0A4S3MR14), murJ (E7811_04000, A0A4S3MS25), E7811_07065 (A0A4S3MSB9), E7811_14620 (A0A4V3V056), E7811_15510 (A0A4V3V066), E7811_11550 (A0A4V6RS13), E7811_07075 (A0A4V6RS38)
